N-acetylmuramate degradation in Streptomyces mangrovisoli

Class: Amino-sugar metabolism. Proteins placed by automatic annotation (unreviewed entries).

Member: N-acetylmuramic acid 6-phosphate etherase (EC 4.2.1.126). Genes: murQ (WN71_000070, A0A1J4P8K0)
  N-acetyl-D-muramate 6-phosphate + H2O = N-acetyl-D-glucosamine 6-phosphate + (R)-lactate [RHEA:26410]
